Organism: Hypocryptadius cinnamomeus. Proteins placed by automatic annotation (unreviewed entries).

Sub-pathway: (S)-3-hydroxy-3-methylglutaryl-CoA from 3-isovaleryl-CoA
Step 1 of 3: isovaleryl-CoA dehydrogenase (EC 1.3.8.4); short-chain acyl-CoA dehydrogenase (EC 1.3.8.1). Genes: Ivd (HYPCIN_R06541, A0A7L2Q6Y8)
  3-methylbutanoyl-CoA + oxidized [electron-transfer flavoprotein] + H(+) = 3-methylbut-2-enoyl-CoA + reduced [electron-transfer flavoprotein] [RHEA:12276]
  hexanoyl-CoA + oxidized [electron-transfer flavoprotein] + H(+) = (2E)-hexenoyl-CoA + reduced [electron-transfer flavoprotein] [RHEA:43464]
  pentanoyl-CoA + oxidized [electron-transfer flavoprotein] + H(+) = (2E)-pentenoyl-CoA + reduced [electron-transfer flavoprotein] [RHEA:43456]
  butanoyl-CoA + oxidized [electron-transfer flavoprotein] + H(+) = (2E)-butenoyl-CoA + reduced [electron-transfer flavoprotein] [RHEA:24004]
Step 2 of 3: methylcrotonoyl-CoA carboxylase (EC 6.4.1.4). Genes: Mccc2_0 (HYPCIN_R12545, A0A7L2PRS9)
  3-methylbut-2-enoyl-CoA + hydrogencarbonate + ATP = 3-methyl-(2E)-glutaconyl-CoA + ADP + phosphate + H(+) [RHEA:13589]

Pathway: L-leucine degradation (amino-acid degradation) in Hypocryptadius cinnamomeus.
